Azathioprine ADME

Organism: Rattus norvegicus
Source: Reactome R-RNO-9748787; GO: xenobiotic metabolic process (GO:0006805)

Inferred computationally, by protein orthology, from the curated human pathway; names of forms and residue numbers follow that pathway's proteins.

Parent pathway: Drug ADME

References, PMID: 8949645, 33584261, 27239106, 15354273

Steps in order, forming a cycle whose starting point here is arbitrary:

(1) GST dimers cleave AZA to 6MP
Equation: GSH + AZA → GS-nitroimidazole + 6MP
Location: cytosol
Catalyst: GSTA1,A2,M1 dimers, glutathione transferase activity (EC 2.5.1.18)
Where:
  GSH = glutathionate(1-)
  AZA = azathioprine [Guide to Pharmacology:7120]
  6MP = mercaptopurine [Guide to Pharmacology:7226]
  GSTA1,A2,M1 dimers = any of GSTA1 dimer, GSTA1:GSTA2, GSTA2 dimer, GSTM1 dimer
  GSTA1 dimer = complex of 2 GSTA1 (Gsta3)
  GSTA1:GSTA2 = complex of GSTA1 (Gsta3), Homologues of GSTA2
  Homologues of GSTA2 = any of GSTA2, GSTA2 (Gsta5), GSTA2 (Gsta1), GSTA1 (Gsta3), GSTA2 (Gsta6)
  GSTA2 dimer = complex of 2 Homologues of GSTA2
  GSTM1 dimer = complex of 2 F1LXL7(2-218)
References, PMID: 16717136, 6989049, 22444596, 30987408, 24974183
Next: step 2, step 14, step 13

(2) 6MP--HPRT1-->6TIMP
Equation: PRPP + 6MP → PPi + 6TIMP
Location: cytosol
Catalyst: HPRT1 tetramer, purine phosphoribosyltransferase activity
Where:
  PRPP = 5-O-phosphonato-alpha-D-ribofuranosyl diphosphate(5-)
  6TIMP = 6-thioinosine-5'-monophosphate(2-)
  HPRT1 tetramer = complex of 4 HPRT1, 8 Mg2+
References, PMID: 5767308, 9132023
Next: step 8, step 10, step 3, step 9

(3) 6TIMP--IMPDH-->6TXMP
Equation: 6TIMP + NAD + H2O → 6TXMP + H+ + NADH
Location: cytosol
Catalyst: IMPDH tetramers, IMP dehydrogenase activity (EC 1.1.1.205)
Where:
  6TXMP = 6-Thioxanthine 5'-monophosphate(2-)
  IMPDH tetramers = any of IMPDH1 tetramer, IMPDH2 tetramer
  IMPDH1 tetramer = complex of 4 IMPDH1
  IMPDH2 tetramer = complex of 4 IMPDH2
References, PMID: 942489
Next: step 4, step 9

(4) 6TXMP--GMPS-->6TGMP
Equation: 6TXMP + ATP + H2O + L-Gln → PPi + 6TGMP + L-Glu + AMP + 2 H+
Location: cytosol
Catalyst: GMPS dimer, GMP synthase (glutamine-hydrolyzing) activity (EC 6.3.5.2)
Where:
  L-Gln = L-glutamine zwitterion
  6TGMP = 6-Thioguanosine monophosphate(2-)
  L-Glu = L-glutamate(1-)
  GMPS dimer = complex of 2 GMPS
References, PMID: 23816837
Next: step 10, step 5, step 9

(5) 6TGMP--MPK-->6TGDP
Equation: 6TGMP + ATP → 6TGDP + ADP
Location: cytosol
Catalyst: A0A8I6A2B3, GMP kinase activity (EC 2.7.4.8)
Where:
  6TGDP = 6-Thioguanosine diphosphate(3-)
References, PMID: 211390, 197968, 17277075
Next: step 6

(6) 6TGDP--NME1:2-->6TGTP
Equation: 6TGDP + ATP → 6TGTP + ADP
Location: cytosol
Catalyst: NME1:NME2 hexamer, nucleoside diphosphate kinase activity (EC 2.7.4.6)
Where:
  6TGTP = 6 thioguanosine triphosphate(4-)
  NME1:NME2 hexamer = complex of 3 NME1, 3 NME2(1-152)
References, PMID: 20216118
Next: step 7

(7) p-VAV1,2,3 exchange 6TGTP for GDP on RAC1
Equation: 6TGTP [cytosol] + Rac1:GDP [plasma membrane] → GDP [cytosol] + Rac1:GDP [plasma membrane]
Catalyst: p-VAV family [cytosol], guanyl-nucleotide exchange factor activity
Where:
  Rac1:GDP = complex of GDP, Rac1
  p-VAV family = any of phospho-Vav1 {O4'-phospho-L-tyrosine at 174}, phospho-Vav2, phospho-Vav3
  phospho-Vav2: with O4'-phospho-L-tyrosine at 172
  phospho-Vav3: with O4'-phospho-L-tyrosine at 173
References, PMID: 9099726, 12697733, 15850391, 23096567

(8) 6TIMP--TPMT-->6MeTIMP
Equation: 6TIMP + SAM → 6MeTIMP + SAH + H+
Location: cytosol
Catalyst: TPMT, thiopurine S-methyltransferase activity (EC 2.1.1.67)
Where:
  SAM = S-adenosyl-L-methionine zwitterion
  6MeTIMP = methylthioinosine monophosphate [PubChem Compound:3037883]
  SAH = S-adenosyl-L-homocysteine zwitterion
References, PMID: 657528, 23811272, 7682415
Next: step 10, step 9

(9) ABCC5 transports TPMP substrates from cytosol to extracellular region
Equation: ATP [cytosol] + ABCC5 TPMP substrates [cytosol] + H2O [cytosol] → ABCC5 TPMP substrates [extracellular region] + ADP [cytosol] + Pi [cytosol]
Catalyst: ABCC5 [plasma membrane], ATPase-coupled transmembrane transporter activity (EC 7.2.2)
Where:
  ABCC5 TPMP substrates = any of 6MeTIMP, 6TGMP, 6TIMP, 6TXMP
References, PMID: 12435799, 15747503, 10840050

(10) ABCC4 transports TPMP substrates from cytosol to extracellular region
Equation: ATP [cytosol] + ABCC4 TPMP substrates [cytosol] + H2O [cytosol] → ABCC4 TPMP substrates [extracellular region] + ADP [cytosol] + Pi [cytosol]
Catalyst: ABCC4 [plasma membrane], ATPase-coupled transmembrane transporter activity (EC 7.2.2)
Where:
  ABCC4 TPMP substrates = any of 6MeTIMP, 6TGMP, 6TIMP
References, PMID: 12435799, 15747503, 17996297

(11) SLC29A1,2 transport 6MP from extracellular region to cytosol
Equation: 6MP [extracellular region] → 6MP [cytosol]
Catalyst: SLC29A1,2 [plasma membrane], nucleoside transmembrane transporter activity
Where:
  SLC29A1,2 = any of Slc29a1, Slc29a2
References, PMID: 16530731, 17996297, 21723252
Next: step 13

(12) SLC28A2,3 cotransport 6MP and Na+ from extracellular region to cytosol
Equation: 6MP [extracellular region] + Na+ [extracellular region] → Na+ [cytosol] + 6MP [cytosol]
Catalyst: SLC28A2,3 [plasma membrane], nucleoside:sodium symporter activity
Where:
  SLC28A2,3 = any of Slc28a2, Slc28a3
References, PMID: 16530731, 17996297, 21723252
Next: step 13

(13) 6MP--TPMT-->6MeMP
Equation: SAM + 6MP → 6MeMP + SAH + H+
Location: cytosol
Catalyst: TPMT, thiopurine S-methyltransferase activity (EC 2.1.1.67)
Where:
  6MeMP = 6-methylthiopurine
References, PMID: 2758725, 23400745, 657528, 21270794, 28520349, 16550163, 4304985, 11479220, 2585022

(14) 6MP--XDH-->6TU
Equation: 2 NAD + 2 H2O + 6MP → 6TU + 2 H+ + 2 NADH
Location: cytosol
Catalyst: XDH dimer, xanthine oxidase activity (EC 1.17.3.2)
Where:
  6TU = 6-Thiourate
  XDH dimer = complex of 2 XDH, 2 Iron Sulfur Cluster, FAD(3-), MPT
  MPT = molybdopterin
References, PMID: 17301077, 8670112, 33929082, 24824603

(15) 6TdGDP--DPK-->6TdGTP
Equation: ATP + 6TdGDP → 6TdGTP + ADP
Location: cytosol
Catalyst: NME1:NME2 hexamer, nucleoside diphosphate kinase activity (EC 2.7.4.6)
Where:
  6TdGDP = 6 thiodeoxyguanosine diphosphate (3-)
  6TdGTP = 6-thiodeoxyguanosine triphosphate (4-)
References, PMID: 20216118
Next: step 16

(16) NUDT15 dimer dephosphorylates 6TdGTP to 6TdGMP
Equation: 6TdGTP + H2O → PPi + 6TdGMP
Location: cytosol
Catalyst: NUDT15 dimer, 8-oxo-7,8-dihydrodeoxyguanosine triphosphate pyrophosphatase activity (EC 3.6.1.55)
Where:
  6TdGMP = 6 thiodeoxyguanosine monophosphate (2-)
  NUDT15 dimer = complex of 2 D3ZKQ0
References, PMID: 34442422, 8226881, 26878724, 26238318, 29482072
Next: step 17

(17) 6TdGMP--MPK-->6TdGDP
Equation: ATP + 6TdGMP → 6TdGDP + ADP
Location: cytosol
Catalyst: A0A8I6A2B3, GMP kinase activity (EC 2.7.4.8)
References, PMID: 197968, 211390, 17277075
Next: step 15

Members (26): A0A8I6A2B3, Abcc4, Abcc5, D3ZKQ0, F1LXL7, Gmps, Gsta1, Gsta2, Gsta3, Gsta5, Gsta6, Hprt1, Impdh1, Impdh2, Nme1, Nme2, Rac1, Slc28a2, Slc28a3, Slc29a1, Slc29a2, Tpmt, Vav1, Vav2, Vav3, Xdh